One subsystem of Path2Models BMID000000142229, a genome-scale metabolic model of Marinobacter sp. BSs20148: 10 reactions and 8 genes.
The model assigns no subsystems; reactions are grouped by the KEGG pathway of their KEGG reaction, so a group may be only a fragment of its pathway. Arrows are two-way because the pipeline did not curate directions.

1. D-fructose-1,6-bisphosphate D-glyceraldehyde-3-phosphate-lyase (glycerone-phosphate-forming), EC 4.1.2.13
   D-fructofuranose 1,6-bisphosphate(4-) <-> D-glyceraldehyde 3-phosphate + glycerone phosphate  (intracellular)
   Genes: MRBBS_0911 or MRBBS_3093

2. D-glyceraldehyde-3-phosphate aldose-ketose-isomerase, EC 5.3.1.1
   glycerone phosphate <-> D-glyceraldehyde 3-phosphate  (intracellular)
   Genes: MRBBS_3341

3. D-Fructose 1-phosphate D-glyceraldehyde-3-phosphate-lyase, EC 4.1.2.13
   D-glyceraldehyde + glycerone phosphate <-> D-fructofuranose 1-phosphate(2-)  (intracellular)
   Genes: MRBBS_0911 or MRBBS_3093

4. L-Fuculose-1-phosphate lactaldehyde-lyase, EC 4.1.2.17
   (S)-lactaldehyde + glycerone phosphate <-> L-fuculose 1-phosphate(2-)  (intracellular)
   Genes: MRBBS_1313

5. ATP:D-fructose-6-phosphate 1-phosphotransferase, EC 2.7.1.11
   H(+) + D-fructofuranose 1,6-bisphosphate(4-) + ADP <-> ATP + beta-D-fructofuranose 6-phosphate(2-)  (intracellular)
   Genes: MRBBS_0815

6. ATP:D-fructose 6-phosphotransferase, EC 2.7.1.1, 2.7.1.4
   H(+) + ADP + beta-D-fructofuranose 6-phosphate(2-) <-> beta-D-fructofuranose + ATP  (intracellular)
   Genes: MRBBS_2291

7. D-Fructose-1,6-bisphosphate 1-phosphohydrolase, EC 3.1.3.11
   H2O + D-fructofuranose 1,6-bisphosphate(4-) <-> beta-D-fructofuranose 6-phosphate(2-) + phosphate  (intracellular)
   Genes: MRBBS_0815

8. diphosphate:D-fructose-6-phosphate 1-phosphotransferase, EC 2.7.1.90
   H(+) + D-fructofuranose 1,6-bisphosphate(4-) + phosphate <-> diphosphate(3-) + beta-D-fructofuranose 6-phosphate(2-)  (intracellular)
   Genes: MRBBS_0815

9. D-mannose 6-phosphate 1,6-phosphomutase, EC 5.4.2.8
   alpha-D-mannose 1-phosphate(2-) <-> D-mannopyranose 6-phosphate(2-)  (intracellular)
   Genes: MRBBS_3555

10. alpha-D-mannosyl-3-phosphoglycerate phosphohydrolase, EC 3.1.3.70
   2-(alpha-D-mannosyl)-D-glycerate + phosphate <-> 2-(alpha-D-mannosyl)-3-phosphonatoglycerate(3-) + H2O  (intracellular)
   Genes: MRBBS_1138

Genes: MRBBS_0911, MRBBS_3093, MRBBS_3341, MRBBS_0815, MRBBS_2291, MRBBS_3555, MRBBS_1313, MRBBS_1138

Subsystem: Fructose and mannose metabolism